Tricarboxylic acid cycle in Bifidobacterium aerophilum

Class: Carbohydrate metabolism. Proteins placed by automatic annotation (unreviewed entries).

Sub-pathway: isocitrate from oxaloacetate
Step 1 of 2: citrate synthase (unknown stereospecificity) (EC 2.3.3.16); citrate (Si)-synthase (EC 2.3.3.1). Genes: GFD25_01720 (A0A6N9Z3F8)
  oxaloacetate + acetyl-CoA + H2O = citrate + CoA + H(+) [RHEA:16845]
Step 2 of 2: aconitate hydratase (EC 4.2.1.3). Genes: acnA (GFD25_01540, A0A6N9Z259)
  citrate = D-threo-isocitrate [RHEA:10336]

Sub-pathway: succinate from succinyl-CoA (ligase route)
Step 1 of 1: succinate--CoA ligase (ADP-forming) (EC 6.2.1.5); succinate--CoA ligase (GDP-forming) (EC 6.2.1.4). Genes: sucC (GFD25_04470, A0A6N9Z482), sucD (GFD25_04465, A0A6N9Z549)
  succinate + ATP + CoA = succinyl-CoA + ADP + phosphate [RHEA:17661]
  GTP + succinate + CoA = succinyl-CoA + GDP + phosphate [RHEA:22120]
